Organism: Carpinus fangiana
Source: MapMan bin assignment (PLAZA 5.0)

Genes assigned to this bin (4):
Cfa011671, Cfa011677, Cfa001347, Cfa009500

MapMan bin: Amino acid metabolism > biosynthesis > shikimate family > tryptophan > anthranilate synthase heterodimer > subunit alpha
Identifier: 4.1.5.3.1.1
Parent bin: Amino acid metabolism > biosynthesis > shikimate family > tryptophan > anthranilate synthase heterodimer
